A KEGG organism pathway
Organism: Austrofundulus limnaeus (annual killifish) (Eukaryotes > Animals > Fishes > other Teleostei)
Genes are placed on KEGG's reference pathway by orthology. The organism may not use every step.

Reaction sequence 1
1) N-Acylsphingosine => Galactosylceramide. UDP-alpha-D-galactose + N-Acylsphingosine <=> UDP + Galactosylceramide (R01500, EC 2.4.1.47). Catalysed by ceramide galactosyltransferase: ugt8 (106517139).
2) Galactosylceramide => Sulfatide. 3'-Phosphoadenylyl sulfate + Galactosylceramide <=> Adenosine 3',5'-bisphosphate + Sulfatide (R04017, EC 2.8.2.11). Catalysed by galactosylceramide sulfotransferase: 106514457, gal3st1a (106521712).
3) New starting compound: 1-Alkyl-2-acylglycerol => Galactosyl-1-alkyl-2-acylglycerol. 1-Alkyl-2-acylglycerol + UDP-alpha-D-galactose <=> Galactosyl-1-alkyl-2-acylglycerol + UDP (R10804, EC 2.4.1.47). Catalysed by ceramide galactosyltransferase: ugt8.
4) Galactosyl-1-alkyl-2-acylglycerol => Seminolipid. 3'-Phosphoadenylyl sulfate + Galactosyl-1-alkyl-2-acylglycerol <=> Adenosine 3',5'-bisphosphate + Seminolipid (R10805, EC 2.8.2.11). Catalysed by galactosylceramide sulfotransferase: 106514457, gal3st1a.

Further reactions
1-(1-Alkenyl)-sn-glycero-3-phosphocholine => sn-Glycero-3-phosphocholine. 1-(1-Alkenyl)-sn-glycero-3-phosphocholine + H2O <=> Aldehyde + sn-Glycero-3-phosphocholine (R02745, EC 3.3.2.2). Catalysed by alkenylglycerophosphocholine hydrolase: tmem86a (106515658), tmem86b (106528140).
sn-Glycero-3-phosphoethanolamine => 1-(1-Alkenyl)-sn-glycero-3-phosphoethanolamine. 1-(1-Alkenyl)-sn-glycero-3-phosphoethanolamine + H2O <=> Aldehyde + sn-Glycero-3-phosphoethanolamine (R03415, EC 3.3.2.2). Catalysed by alkenylglycerophosphocholine hydrolase: tmem86a, tmem86b.
1-(1-Alkenyl)-sn-glycero-3-phosphoethanolamine => O-1-Alk-1-enyl-2-acyl-sn-glycero-3-phosphoethanolamine. Acyl-CoA + 1-(1-Alkenyl)-sn-glycero-3-phosphoethanolamine <=> CoA + O-1-Alk-1-enyl-2-acyl-sn-glycero-3-phosphoethanolamine (R04413, EC 2.3.1.121). Catalysed by lysophospholipid acyltransferase: lpcat4 (106527062).
O-1-Alk-1-enyl-2-acyl-sn-glycero-3-phosphoethanolamine => 1-(1-Alkenyl)-sn-glycero-3-phosphoethanolamine. O-1-Alk-1-enyl-2-acyl-sn-glycero-3-phosphoethanolamine + H2O <=> 1-(1-Alkenyl)-sn-glycero-3-phosphoethanolamine + Carboxylate (R07379, EC 3.1.1.4). Catalysed by secretory phospholipase A2: 106511958, pla2g1b (106513578), pla2g12b (106515935), pla2g12a (106517070), 106520127, 106521129, 106525211, 106526913, pla2g10 (106528583), proca1 (106528850), 106529959, 106529961, 106532685, 106537396; phospholipase B1, membrane-associated: 106518443, 106525691; cytosolic phospholipase A2: pla2g4ab (106516826), 106529930, 106529932; calcium-independent phospholipase A2: pla2g6 (106522507); HRAS-like suppressor 3: 106536320.
1-(1-Alkenyl)-sn-glycero-3-phosphoethanolamine => 1-(1-Alkenyl)-sn-glycero-3-phosphate. 1-(1-Alkenyl)-sn-glycero-3-phosphoethanolamine + H2O <=> 1-(1-Alkenyl)-sn-glycero-3-phosphate + Ethanolamine (R07388, EC 3.1.4.39). Catalysed by ectonucleotide pyrophosphatase/phosphodiesterase family member 2: 106530238, enpp2 (106533396); lysophospholipase D: gdpd3a (106516479), gdpd1 (106524378), 106536833.
O-1-Alk-1-enyl-2-acyl-sn-glycero-3-phosphoethanolamine <=> 1-Alkenyl-2-acylglycerol. O-1-Alk-1-enyl-2-acyl-sn-glycero-3-phosphoethanolamine + CMP <=> 1-Alkenyl-2-acylglycerol + CDP-ethanolamine (R07384, EC 2.7.8.1). Catalysed by ethanolaminephosphotransferase: selenoi (106534635); choline/ethanolamine phosphotransferase: cept1b (106522857).
O-1-Alk-1-enyl-2-acyl-sn-glycero-3-phosphoethanolamine => 2-Acyl-1-(1-alkenyl)-sn-glycero-3-phosphate. O-1-Alk-1-enyl-2-acyl-sn-glycero-3-phosphoethanolamine + H2O <=> 2-Acyl-1-(1-alkenyl)-sn-glycero-3-phosphate + Ethanolamine (R07385, EC 3.1.4.4). Catalysed by phospholipase D1/2: 106516318, pld2 (106516375), pld1a (106525543), 106533758; phospholipase D3/4: pld4 (106525978), pld7 (106531707), pld3 (106536956).
1-Alkyl-2-acetyl-sn-glycerol => 2-Acetyl-1-alkyl-sn-glycero-3-phosphocholine. CDP-choline + 1-Alkyl-2-acetyl-sn-glycerol <=> CMP + 2-Acetyl-1-alkyl-sn-glycero-3-phosphocholine (R04321, EC 2.7.8.2). Catalysed by diacylglycerol cholinephosphotransferase: chpt1 (106534105); choline/ethanolamine phosphotransferase: cept1b.
2-Acetyl-1-alkyl-sn-glycero-3-phosphocholine => 1-Organyl-2-lyso-sn-glycero-3-phosphocholine. 2-Acetyl-1-alkyl-sn-glycero-3-phosphocholine + H2O <=> 1-Organyl-2-lyso-sn-glycero-3-phosphocholine + Acetate (R04452, EC 3.1.1.47). Catalysed by platelet-activating factor acetylhydrolase: pla2g7 (106513821); platelet-activating factor acetylhydrolase IB subunit alpha: pafah1b1a (106515477), pafah1b1b (106523468); platelet-activating factor acetylhydrolase IB subunit beta/gamma: pafah1b3 (106526040), pafah1b2 (106535828).
1-Organyl-2-lyso-sn-glycero-3-phosphocholine => 2-Acetyl-1-alkyl-sn-glycero-3-phosphocholine. Acetyl-CoA + 1-Organyl-2-lyso-sn-glycero-3-phosphocholine <=> CoA + 2-Acetyl-1-alkyl-sn-glycero-3-phosphocholine (R03437, EC 2.3.1.67). Catalysed by lysophosphatidylcholine acyltransferase / lyso-PAF acetyltransferase: lpcat2 (106517217), 106521611, lpcat1 (106532379); lysophospholipid acyltransferase: lpcat4.
1-Organyl-2-lyso-sn-glycero-3-phosphocholine => 1-Radyl-2-acyl-sn-glycero-3-phosphocholine. Acyl-CoA + 1-Organyl-2-lyso-sn-glycero-3-phosphocholine <=> CoA + 1-Radyl-2-acyl-sn-glycero-3-phosphocholine (R03438, EC 2.3.1.23). Catalysed by lysophosphatidylcholine acyltransferase / lyso-PAF acetyltransferase: lpcat2, 106521611, lpcat1.
1-Radyl-2-acyl-sn-glycero-3-phosphocholine => 1-Organyl-2-lyso-sn-glycero-3-phosphocholine. 1-Radyl-2-acyl-sn-glycero-3-phosphocholine + H2O <=> 1-Organyl-2-lyso-sn-glycero-3-phosphocholine + Carboxylate (R07387, EC 3.1.1.4). Catalysed by secretory phospholipase A2: 106511958, pla2g1b, pla2g12b, pla2g12a, 106520127, 106521129, 106525211, 106526913, pla2g10, proca1, 106529959, 106529961, 106532685, 106537396; phospholipase B1, membrane-associated: 106518443, 106525691; cytosolic phospholipase A2: pla2g4ab, 106529930, 106529932; calcium-independent phospholipase A2: pla2g6; HRAS-like suppressor 3: 106536320.
2-Acyl-1-alkyl-sn-glycero-3-phosphate => 1-Alkyl-2-acylglycerol. 2-Acyl-1-alkyl-sn-glycero-3-phosphate + H2O <=> 1-Alkyl-2-acylglycerol + Orthophosphate (R04162, EC 3.1.3.4). Catalysed by phospholipid phosphatase: 106513684, plpp1a (106516240), 106521305, 106522610, 106525130, plpp2a (106528402), ppap2d (106529549), 106532348.
1-Alkyl-2-acylglycerol => 1-Alkyl-2-acylglycerophosphoethanolamine. CDP-ethanolamine + 1-Alkyl-2-acylglycerol <=> CMP + 1-Alkyl-2-acylglycerophosphoethanolamine (R06364, EC 2.7.8.1). Catalysed by ethanolaminephosphotransferase: selenoi; choline/ethanolamine phosphotransferase: cept1b.
1-Alkyl-2-acylglycerophosphoethanolamine => O-1-Alk-1-enyl-2-acyl-sn-glycero-3-phosphoethanolamine. 1-Alkyl-2-acylglycerophosphoethanolamine + 2 Ferrocytochrome b5 + Oxygen + 2 H+ <=> O-1-Alk-1-enyl-2-acyl-sn-glycero-3-phosphoethanolamine + 2 Ferricytochrome b5 + 2 H2O (R04571, EC 1.14.19.77). Catalysed by plasmanylethanolamine desaturase: peds1b (106522954).
1-Alkyl-2-acylglycerol => 1-Radyl-2-acyl-sn-glycero-3-phosphocholine. 1-Alkyl-2-acylglycerol + CDP-choline <=> 1-Radyl-2-acyl-sn-glycero-3-phosphocholine + CMP (R07389, EC 2.7.8.2). Catalysed by diacylglycerol cholinephosphotransferase: chpt1; choline/ethanolamine phosphotransferase: cept1b.
Acylglycerone phosphate => O-Alkylglycerone phosphate. Acylglycerone phosphate + Long-chain alcohol <=> O-Alkylglycerone phosphate + Long-chain acid anion (R04311, EC 2.5.1.26). Catalysed by alkyldihydroxyacetonephosphate synthase: agps (106512896).

Name of this pathway: Ether lipid metabolism - Austrofundulus limnaeus (annual killifish)
KEGG pathway alim00565
Class: Metabolism > Lipid metabolism

Modules complete in this genome
Sulfoglycolipids biosynthesis, ceramide/1-alkyl-2-acylglycerol => sulfatide/seminolipid (M00067)
